Organism: Nocardioides thalensis. Proteins placed by automatic annotation (unreviewed entries).

Sub-pathway: XMP from IMP
Step 1 of 1: IMP dehydrogenase (EC 1.1.1.205). Genes: guaB (HNR19_003332, A0A853C589)
  IMP + NAD(+) + H2O = XMP + NADH + H(+) [RHEA:11708]

Pathway: XMP biosynthesis via de novo pathway (purine metabolism) in Nocardioides thalensis.
